Propanoate degradation in Eoetvoesiella caeni

Class: Organic acid metabolism. Proteins placed by automatic annotation (unreviewed entries).

Member: aconitate hydratase (EC 4.2.1.3); 2-methylcitrate dehydratase (EC 4.2.1.79). Genes: DFR37_109112 (A0A366H7N6)
  citrate = D-threo-isocitrate [RHEA:10336]
  (2S,3S)-2-methylcitrate = 2-methyl-cis-aconitate + H2O [RHEA:17725]
Member: aconitate hydratase (EC 4.2.1.3); 2-methylisocitrate dehydratase (EC 4.2.1.99). Genes: DFR37_109114 (A0A366H633)
  citrate = D-threo-isocitrate [RHEA:10336]
  (2S,3R)-3-hydroxybutane-1,2,3-tricarboxylate = 2-methyl-cis-aconitate + H2O [RHEA:17941]
Member: methylisocitrate lyase (EC 4.1.3.30). Genes: prpB (DFR37_109108, A0A366H7U0)
  (2S,3R)-3-hydroxybutane-1,2,3-tricarboxylate = pyruvate + succinate [RHEA:16809]
